(R)-pantothenate biosynthesis in Bradyrhizobium icense

Class: Cofactor biosynthesis. Proteins placed by automatic annotation (unreviewed entries).

Sub-pathway: (R)-pantoate from 3-methyl-2-oxobutanoate
Step 1 of 2: 3-methyl-2-oxobutanoate hydroxymethyltransferase (EC 2.1.2.11). Genes: panB (LMTR13_07905, A0A1B1UBK4), panB (LMTR13_22875, A0A1B1UIM2)
  (6R)-5,10-methylene-5,6,7,8-tetrahydrofolate + 3-methyl-2-oxobutanoate + H2O = 2-dehydropantoate + (6S)-5,6,7,8-tetrahydrofolate [RHEA:11824]
Step 2 of 2: 2-dehydropantoate 2-reductase (EC 1.1.1.169). Genes: LMTR13_01905 (A0A1B1U8L6), LMTR13_01985 (A0A1B1U8P1), LMTR13_05335 (A0A1B1UAA7), LMTR13_13110 (A0A1B1UDX9), LMTR13_21900 (A0A1B1UI64), LMTR13_38385 (A0A1B1UQX9)
  (R)-pantoate + NADP(+) = 2-dehydropantoate + NADPH + H(+) [RHEA:16233]

Sub-pathway: beta-alanine from L-aspartate
Step 1 of 1: aspartate 1-decarboxylase (EC 4.1.1.11). Genes: panD (LMTR13_27350, A0A1B1UKI6)
  L-aspartate + H(+) = beta-alanine + CO2 [RHEA:19497]

Sub-pathway: (R)-pantothenate from (R)-pantoate and beta-alanine
Step 1 of 1: pantoate--beta-alanine ligase (AMP-forming) (EC 6.3.2.1). Genes: panC (LMTR13_17710, A0A1B1UG40)
  (R)-pantoate + beta-alanine + ATP = (R)-pantothenate + AMP + diphosphate + H(+) [RHEA:10912]
